Pathway: Pyruvate metabolism - Salicibibacter cibarius
KEGG pathway scia00620
Organism: Salicibibacter cibarius (Prokaryotes > Bacteria > Bacilli > Salicibibacter)
The steps and any description are KEGG's general ones. This genome's genes are matched to them by orthology.
Class: Metabolism > Carbohydrate metabolism

Pyruvate oxidation, pyruvate => acetyl-CoA (module M00307, complete in this genome)
1. Pyruvate + Thiamin diphosphate => 2-(alpha-Hydroxyethyl)thiamine diphosphate. Pyruvate + Thiamin diphosphate <=> 2-(alpha-Hydroxyethyl)thiamine diphosphate + CO2 (R00014, EC 1.2.4.1). Catalysed by pyruvate dehydrogenase E1 component subunit alpha: pdhA (HUG15_13935), pdhA (HUG15_15270), pdhA (HUG15_20760); pyruvate dehydrogenase E1 component subunit beta: HUG15_13930, HUG15_15265, HUG15_20755.
2. 2-(alpha-Hydroxyethyl)thiamine diphosphate + Enzyme N6-(lipoyl)lysine <=> [Dihydrolipoyllysine-residue acetyltransferase] S-acetyldihydrolipoyllysine + Thiamin diphosphate (R03270, EC 1.2.4.1). Catalysed by pyruvate dehydrogenase E1 component subunit alpha: pdhA; pyruvate dehydrogenase E1 component subunit beta: HUG15_13930, HUG15_15265, HUG15_20755.
3. [Dihydrolipoyllysine-residue acetyltransferase] S-acetyldihydrolipoyllysine <=> Acetyl-CoA + Enzyme N6-(dihydrolipoyl)lysine. Acetyl-CoA + Enzyme N6-(dihydrolipoyl)lysine <=> CoA + [Dihydrolipoyllysine-residue acetyltransferase] S-acetyldihydrolipoyllysine (R02569, EC 2.3.1.12). Catalysed by pyruvate dehydrogenase E2 component (dihydrolipoyllysine-residue acetyltransferase): HUG15_13925, HUG15_15260, HUG15_20765.
* Alternative to steps 1-3: Pyruvate => Acetyl-CoA. Pyruvate + CoA + NAD+ <=> Acetyl-CoA + CO2 + NADH + H+ (R00209, EC 1.2.1.104). Catalysed by pyruvate dehydrogenase E1 component subunit alpha: pdhA; pyruvate dehydrogenase E1 component subunit beta: HUG15_13930, HUG15_15265, HUG15_20755; dihydrolipoyl dehydrogenase: lpdA (HUG15_15255), lpdA (HUG15_20750), lpdA (HUG15_10455); pyruvate dehydrogenase E2 component (dihydrolipoyllysine-residue acetyltransferase): HUG15_13925, HUG15_15260, HUG15_20765.
4. Enzyme N6-(dihydrolipoyl)lysine <=> Enzyme N6-(lipoyl)lysine. Enzyme N6-(dihydrolipoyl)lysine + NAD+ <=> Enzyme N6-(lipoyl)lysine + NADH + H+ (R07618, EC 1.8.1.4). Catalysed by dihydrolipoyl dehydrogenase: lpdA.

Further reactions
* Oxaloacetate <=> (S)-Malate. (S)-Malate + NAD+ <=> Oxaloacetate + NADH + H+ (R00342, EC 1.1.1.37). Catalysed by malate dehydrogenase: mdh (HUG15_18030).
* Phosphoenolpyruvate => Pyruvate. ATP + Pyruvate <=> ADP + Phosphoenolpyruvate (R00200, EC 2.7.1.40). Catalysed by pyruvate kinase: pyk (HUG15_18050).
* Acetyl phosphate => Acetate. Acetyl phosphate + H2O <=> Acetate + Orthophosphate (R00317, EC 3.6.1.7). Catalysed by acylphosphatase: HUG15_08530.
* Acetate <=> Acetyl-CoA. ATP + Acetate + CoA <=> ADP + Acetyl-CoA + Orthophosphate (R00229, EC 6.2.1.13). Catalysed by acetate---CoA ligase (ADP-forming) subunit alpha: HUG15_20870; acetate---CoA ligase (ADP-forming): HUG15_13190, HUG15_14070.
* Acetate <=> Acetyl adenylate. ATP + Acetate <=> Diphosphate + Acetyl adenylate (R00316, EC 6.2.1.1). Catalysed by acetyl-CoA synthetase: HUG15_13115, HUG15_14130, acsA (HUG15_18350), acsA (HUG15_19600), HUG15_04835.
* Acetyl adenylate <=> Acetyl-CoA. Acetyl adenylate + CoA <=> AMP + Acetyl-CoA (R00236, EC 6.2.1.1). Catalysed by acetyl-CoA synthetase: HUG15_13115, HUG15_14130, acsA, HUG15_04835.
* Acetyl-CoA => Acetoacetyl-CoA. 2 Acetyl-CoA <=> CoA + Acetoacetyl-CoA (R00238, EC 2.3.1.9). Catalysed by acetyl-CoA C-acetyltransferase: HUG15_13040, HUG15_13150, HUG15_13215, HUG15_14185, HUG15_18815, HUG15_20650, HUG15_22115, HUG15_11940.
* Acetyl-CoA => (S)-Malate. (S)-Malate + CoA <=> Acetyl-CoA + H2O + Glyoxylate (R00472, EC 2.3.3.9). Catalysed by malate synthase: HUG15_17420.
* (S)-Malate <=> Pyruvate. (S)-Malate + NAD+ <=> Pyruvate + CO2 + NADH + H+ (R00214, EC 1.1.1.38). Catalysed by malate dehydrogenase (oxaloacetate-decarboxylating): HUG15_18070.
* Pyruvate => Oxaloacetate. ATP + Pyruvate + HCO3- <=> ADP + Orthophosphate + Oxaloacetate (R00344, EC 6.4.1.1). Catalysed by pyruvate carboxylase: pyc (HUG15_15160).
* Acetate <=> Acetyl-CoA. Succinyl-CoA + Acetate <=> Acetyl-CoA + Succinate (R10343, EC 2.8.3.18). Catalysed by succinyl-CoA:acetate CoA-transferase: HUG15_20060.
* Acetyl-CoA => Malonyl-CoA. ATP + Acetyl-CoA + HCO3- <=> ADP + Orthophosphate + Malonyl-CoA (R00742, EC 6.4.1.2). Catalysed by acetyl-CoA carboxylase, biotin carboxylase subunit: HUG15_13970, accC (HUG15_16500), HUG15_20950, HUG15_02455; acetyl-CoA carboxylase carboxyl transferase subunit alpha: accA (HUG15_18060); acetyl-CoA carboxylase carboxyl transferase subunit beta: HUG15_18065; acetyl-CoA carboxylase biotin carboxyl carrier protein: HUG15_13980, accB (HUG15_16495).
* Acetyl-CoA <=> Acetate. Acetyl-CoA + Propanoate <=> Acetate + Propanoyl-CoA (R00928, EC 2.8.3.1). Catalysed by propionate CoA-transferase: HUG15_20800.
* Acetyl-CoA => alpha-Isopropylmalate. alpha-Isopropylmalate + CoA <=> Acetyl-CoA + 3-Methyl-2-oxobutanoic acid + H2O (R01213, EC 2.3.3.13). Catalysed by 2-isopropylmalate synthase: HUG15_17210, HUG15_11740.
* (R)-Lactate => Pyruvate. (R)-Lactate + 2 Ferricytochrome c <=> Pyruvate + 2 Ferrocytochrome c + 2 H+ (R00197, EC 1.1.2.4). Catalysed by D-lactate dehydrogenase (cytochrome): HUG15_20770, HUG15_11835.
* Oxaloacetate <=> Phosphoenolpyruvate. ATP + Oxaloacetate <=> ADP + Phosphoenolpyruvate + CO2 (R00341, EC 4.1.1.49). Catalysed by phosphoenolpyruvate carboxykinase (ATP): pckA (HUG15_18805).
* Phosphoenolpyruvate => Pyruvate. Nucleoside triphosphate + Pyruvate <=> NDP + Phosphoenolpyruvate (R02320, EC 2.7.1.40). Catalysed by pyruvate kinase: pyk.
* (S)-Malate <=> Fumarate. (S)-Malate <=> Fumarate + H2O (R01082, EC 4.2.1.2). Catalysed by fumarate hydratase subunit alpha: HUG15_13395; fumarate hydratase subunit beta: HUG15_13390; fumarate hydratase, class II: fumC (HUG15_15880).
* (S)-Malate <=> Oxaloacetate. (S)-Malate + FAD <=> Oxaloacetate + FADH2 (R01257, EC 1.1.5.4). Catalysed by malate dehydrogenase (quinone): HUG15_20055.
* (S)-Lactate => Acetate. (S)-Lactate + Oxygen <=> Acetate + CO2 + H2O (R00319, EC 1.13.12.4). Catalysed by lactate 2-monooxygenase: HUG15_05180.
* Acetaldehyde <=> Acetate. Acetaldehyde + NAD+ + H2O <=> Acetate + NADH + H+ (R00710, EC 1.2.1.3). Catalysed by aldehyde dehydrogenase (NAD+): HUG15_15835, HUG15_20530, HUG15_09470.
* Acetaldehyde <=> Acetate. Acetaldehyde + NADP+ + H2O <=> Acetate + NADPH + H+ (R00711, EC 1.2.1.-). Catalysed by aldehyde dehydrogenase: HUG15_02725.
* Ethanol <=> Acetaldehyde. Ethanol + NAD+ <=> Acetaldehyde + NADH + H+ (R00754, EC 1.1.1.1). Catalysed by S-(hydroxymethyl)glutathione dehydrogenase / alcohol dehydrogenase: HUG15_02700.
* (R)-S-Lactoylglutathione => (R)-Lactate. (R)-S-Lactoylglutathione + H2O <=> Glutathione + (R)-Lactate (R01736, EC 3.1.2.6). Catalysed by hydroxyacylglutathione hydrolase: HUG15_10195.

Other genes on the map
* HUG15_16650: D-glycerate dehydrogenase [K00090; EC 1.1.1.79, 1.1.1.81, 1.1.1.215]

Compounds on the reference map, across all species
Pyruvate; Acetyl-CoA; Acetate; Oxaloacetate; Succinate; Formate; Thiamin diphosphate; Phosphoenolpyruvate; Malonyl-CoA; Acetaldehyde; Fumarate; (S)-Malate; (S)-Lactate; Acetyl phosphate; (R)-Lactate; Acetoacetyl-CoA; (S)-Lactaldehyde; Ethanol; Methylglyoxal; (R)-Lactaldehyde; (R)-2-Hydroxybutane-1,2,4-tricarboxylate; (R)-2-Ethylmalate; alpha-Isopropylmalate; Acetylenedicarboxylate; (R)-S-Lactoylglutathione; 2-Hydroxyethylenedicarboxylate; 2-(alpha-Hydroxyethyl)thiamine diphosphate; Acetyl adenylate; 2-Propylmalate; Enzyme N6-(lipoyl)lysine; Enzyme N6-(dihydrolipoyl)lysine; [Dihydrolipoyllysine-residue acetyltransferase] S-acetyldihydrolipoyllysine

Modules complete in this genome
* Pyruvate oxidation, pyruvate => acetyl-CoA (M00307)

Related pathways
* Glycolysis / Gluconeogenesis; Citrate cycle (TCA cycle); Fatty acid biosynthesis; Alanine, aspartate and glutamate metabolism; Glycine, serine and threonine metabolism; Valine, leucine and isoleucine biosynthesis; Lysine biosynthesis; Glyoxylate and dicarboxylate metabolism; Propanoate metabolism; Butanoate metabolism; Nicotinate and nicotinamide metabolism
